Organism: Cardamine hirsuta
Source: MapMan bin assignment (PLAZA 5.0)

Photoreceptor (1):
CARHR277760

Transcriptional regulator (2):
CARHR092920, CARHR202000

Regulatory protein (2):
CARHR189800, CARHR265220

MapMan bin: External stimuli response > light > UV-B light
Identifier: 26.1.3
Parent bin: External stimuli response > light
Child terms with annotated genes: External stimuli response > light > UV-B light > photoreceptor (UVR8) (1); External stimuli response > light > UV-B light > transcriptional regulator (HY5) (2); External stimuli response > light > UV-B light > regulatory protein (RUP) (2)
